Biosynthesis of siderophore group nonribosomal peptides in Dehalobacter sp. DCA
Subsystem of Path2Models BMID000000142248, a genome-scale metabolic model of Dehalobacter sp. DCA. It holds 1 reaction and 1 gene.
The model assigns no subsystems; reactions are grouped by the KEGG pathway of their KEGG reaction, so a group may be only a fragment of its pathway. Arrows are two-way because the pipeline did not curate directions.

1. chorismate hydroxymutase (MNXR3070_i), EC 5.4.4.2, 5.4.99.6
   chorismate(2-) <=> isochorismate(2-)  (intracellular)
   Genes: DHBDCA_p1038